Fatty acid biosynthesis - Solidesulfovibrio magneticus
KEGG pathway dma00061
Organism: Solidesulfovibrio magneticus (Prokaryotes > Bacteria > Thermodesulfobacteriota > Solidesulfovibrio)
Genes are placed on KEGG's reference pathway by orthology. The organism may not use every step.
Class: Metabolism > Lipid metabolism

Fatty acid biosynthesis, elongation (module M00083, complete in this genome)
Step 1: Acetyl-[acyl-carrier protein] + Malonyl-[acyl-carrier protein] => Acetoacetyl-[acp]. Acetyl-[acyl-carrier protein] + Malonyl-[acyl-carrier protein] <=> Acetoacetyl-[acp] + CO2 + Acyl-carrier protein (R04355, EC 2.3.1.179). Catalysed by 3-oxoacyl-[acyl-carrier-protein] synthase II: fabF (DMR_39980).
Step 2: Acetoacetyl-[acp] <=> (3R)-3-Hydroxybutanoyl-[acyl-carrier protein]. (3R)-3-Hydroxybutanoyl-[acyl-carrier protein] + NADP+ <=> Acetoacetyl-[acp] + NADPH + H+ (R04533, EC 1.1.1.100). Catalysed by 3-oxoacyl-[acyl-carrier protein] reductase: DMR_22790, fabG (DMR_39960).
Step 3: (3R)-3-Hydroxybutanoyl-[acyl-carrier protein] <=> But-2-enoyl-[acyl-carrier protein]. (3R)-3-Hydroxybutanoyl-[acyl-carrier protein] <=> But-2-enoyl-[acyl-carrier protein] + H2O (R04428, EC 4.2.1.59). Catalysed by 3-hydroxyacyl-[acyl-carrier-protein] dehydratase: fabZ (DMR_38560).
Step 4: But-2-enoyl-[acyl-carrier protein] <=> Butyryl-[acp]. Butyryl-[acp] + NAD+ <=> But-2-enoyl-[acyl-carrier protein] + NADH + H+ (R04429, EC 1.3.1.9). Catalysed by enoyl-[acyl-carrier protein] reductase I: fabI (DMR_26340). Alternatively: Butyryl-[acp] + NADP+ <=> But-2-enoyl-[acyl-carrier protein] + NADPH + H+ (R04430, EC 1.3.1.10). Catalysed by enoyl-[acyl-carrier protein] reductase I: fabI.
Step 5: Butyryl-[acp] + Malonyl-[acyl-carrier protein] => 3-Oxohexanoyl-[acp]. Butyryl-[acp] + Malonyl-[acyl-carrier protein] <=> 3-Oxohexanoyl-[acp] + CO2 + Acyl-carrier protein (R04952, EC 2.3.1.179). Catalysed by 3-oxoacyl-[acyl-carrier-protein] synthase II: fabF.
Step 6: 3-Oxohexanoyl-[acp] <=> (3R)-3-Hydroxyhexanoyl-[acyl-carrier protein]. (3R)-3-Hydroxyhexanoyl-[acyl-carrier protein] + NADP+ <=> 3-Oxohexanoyl-[acp] + NADPH + H+ (R04953, EC 1.1.1.100). Catalysed by 3-oxoacyl-[acyl-carrier protein] reductase: DMR_22790, fabG.
Step 7: (3R)-3-Hydroxyhexanoyl-[acyl-carrier protein] <=> trans-Hex-2-enoyl-[acp]. (3R)-3-Hydroxyhexanoyl-[acyl-carrier protein] <=> trans-Hex-2-enoyl-[acp] + H2O (R04954, EC 4.2.1.59). Catalysed by 3-hydroxyacyl-[acyl-carrier-protein] dehydratase: fabZ.
Step 8: trans-Hex-2-enoyl-[acp] <=> Hexanoyl-[acp]. Hexanoyl-[acp] + NAD+ <=> trans-Hex-2-enoyl-[acp] + NADH + H+ (R04955, EC 1.3.1.9). Catalysed by enoyl-[acyl-carrier protein] reductase I: fabI. Alternatively: Hexanoyl-[acp] + NADP+ <=> trans-Hex-2-enoyl-[acp] + NADPH + H+ (R04956, EC 1.3.1.10). Catalysed by enoyl-[acyl-carrier protein] reductase I: fabI.
Step 9: Hexanoyl-[acp] + Malonyl-[acyl-carrier protein] => 3-Oxooctanoyl-[acp]. Hexanoyl-[acp] + Malonyl-[acyl-carrier protein] <=> 3-Oxooctanoyl-[acp] + CO2 + Acyl-carrier protein (R04957, EC 2.3.1.179). Catalysed by 3-oxoacyl-[acyl-carrier-protein] synthase II: fabF.
Step 10: 3-Oxooctanoyl-[acp] <=> (3R)-3-Hydroxyoctanoyl-[acyl-carrier protein]. (3R)-3-Hydroxyoctanoyl-[acyl-carrier protein] + NADP+ <=> 3-Oxooctanoyl-[acp] + NADPH + H+ (R04536, EC 1.1.1.100). Catalysed by 3-oxoacyl-[acyl-carrier protein] reductase: DMR_22790, fabG.
Step 11: (3R)-3-Hydroxyoctanoyl-[acyl-carrier protein] <=> trans-Oct-2-enoyl-[acp]. (3R)-3-Hydroxyoctanoyl-[acyl-carrier protein] <=> trans-Oct-2-enoyl-[acp] + H2O (R04537, EC 4.2.1.59). Catalysed by 3-hydroxyacyl-[acyl-carrier-protein] dehydratase: fabZ.
Step 12: trans-Oct-2-enoyl-[acp] <=> Octanoyl-[acp]. Octanoyl-[acp] + NAD+ <=> trans-Oct-2-enoyl-[acp] + NADH + H+ (R04958, EC 1.3.1.9). Catalysed by enoyl-[acyl-carrier protein] reductase I: fabI. Alternatively: Octanoyl-[acp] + NADP+ <=> trans-Oct-2-enoyl-[acp] + NADPH + H+ (R04959, EC 1.3.1.10). Catalysed by enoyl-[acyl-carrier protein] reductase I: fabI.
Step 13: Octanoyl-[acp] + Malonyl-[acyl-carrier protein] => 3-Oxodecanoyl-[acp]. Octanoyl-[acp] + Malonyl-[acyl-carrier protein] <=> 3-Oxodecanoyl-[acp] + CO2 + Acyl-carrier protein (R04960, EC 2.3.1.179). Catalysed by 3-oxoacyl-[acyl-carrier-protein] synthase II: fabF.
Step 14: 3-Oxodecanoyl-[acp] <=> (3R)-3-Hydroxydecanoyl-[acyl-carrier protein]. (3R)-3-Hydroxydecanoyl-[acyl-carrier protein] + NADP+ <=> 3-Oxodecanoyl-[acp] + NADPH (R04534, EC 1.1.1.100). Catalysed by 3-oxoacyl-[acyl-carrier protein] reductase: DMR_22790, fabG.
Step 15: (3R)-3-Hydroxydecanoyl-[acyl-carrier protein] <=> trans-Dec-2-enoyl-[acp]. (3R)-3-Hydroxydecanoyl-[acyl-carrier protein] <=> trans-Dec-2-enoyl-[acp] + H2O (R04535, EC 4.2.1.59). Catalysed by 3-hydroxyacyl-[acyl-carrier-protein] dehydratase: fabZ.
Step 16: trans-Dec-2-enoyl-[acp] <=> Decanoyl-[acp]. Decanoyl-[acp] + NAD+ <=> trans-Dec-2-enoyl-[acp] + NADH + H+ (R04961, EC 1.3.1.9). Catalysed by enoyl-[acyl-carrier protein] reductase I: fabI. Alternatively: Decanoyl-[acp] + NADP+ <=> trans-Dec-2-enoyl-[acp] + NADPH + H+ (R04962, EC 1.3.1.10). Catalysed by enoyl-[acyl-carrier protein] reductase I: fabI.
Step 17: Decanoyl-[acp] + Malonyl-[acyl-carrier protein] => 3-Oxododecanoyl-[acp]. Decanoyl-[acp] + Malonyl-[acyl-carrier protein] <=> 3-Oxododecanoyl-[acp] + CO2 + Acyl-carrier protein (R04963, EC 2.3.1.179). Catalysed by 3-oxoacyl-[acyl-carrier-protein] synthase II: fabF.
Step 18: 3-Oxododecanoyl-[acp] <=> (3R)-3-Hydroxydodecanoyl-[acyl-carrier protein]. (3R)-3-Hydroxydodecanoyl-[acyl-carrier protein] + NADP+ <=> 3-Oxododecanoyl-[acp] + NADPH + H+ (R04964, EC 1.1.1.100). Catalysed by 3-oxoacyl-[acyl-carrier protein] reductase: DMR_22790, fabG.
Step 19: (3R)-3-Hydroxydodecanoyl-[acyl-carrier protein] <=> trans-Dodec-2-enoyl-[acp]. (3R)-3-Hydroxydodecanoyl-[acyl-carrier protein] <=> trans-Dodec-2-enoyl-[acp] + H2O (R04965, EC 4.2.1.59). Catalysed by 3-hydroxyacyl-[acyl-carrier-protein] dehydratase: fabZ.
Step 20: trans-Dodec-2-enoyl-[acp] <=> Dodecanoyl-[acyl-carrier protein]. Dodecanoyl-[acyl-carrier protein] + NAD+ <=> trans-Dodec-2-enoyl-[acp] + NADH + H+ (R04724, EC 1.3.1.9). Catalysed by enoyl-[acyl-carrier protein] reductase I: fabI. Alternatively: Dodecanoyl-[acyl-carrier protein] + NADP+ <=> trans-Dodec-2-enoyl-[acp] + NADPH + H+ (R04725, EC 1.3.1.10). Catalysed by enoyl-[acyl-carrier protein] reductase I: fabI.
Step 21: Dodecanoyl-[acyl-carrier protein] + Malonyl-[acyl-carrier protein] => 3-Oxotetradecanoyl-[acp]. Dodecanoyl-[acyl-carrier protein] + Malonyl-[acyl-carrier protein] <=> 3-Oxotetradecanoyl-[acp] + CO2 + Acyl-carrier protein (R04726, EC 2.3.1.179). Catalysed by 3-oxoacyl-[acyl-carrier-protein] synthase II: fabF.
Step 22: 3-Oxotetradecanoyl-[acp] <=> (3R)-3-Hydroxytetradecanoyl-[acyl-carrier protein]. (3R)-3-Hydroxytetradecanoyl-[acyl-carrier protein] + NADP+ <=> 3-Oxotetradecanoyl-[acp] + NADPH + H+ (R04566, EC 1.1.1.100). Catalysed by 3-oxoacyl-[acyl-carrier protein] reductase: DMR_22790, fabG.
Step 23: (3R)-3-Hydroxytetradecanoyl-[acyl-carrier protein] <=> trans-Tetradec-2-enoyl-[acp]. (3R)-3-Hydroxytetradecanoyl-[acyl-carrier protein] <=> trans-Tetradec-2-enoyl-[acp] + H2O (R04568, EC 4.2.1.59). Catalysed by 3-hydroxyacyl-[acyl-carrier-protein] dehydratase: fabZ.
Step 24: trans-Tetradec-2-enoyl-[acp] <=> Tetradecanoyl-[acp]. Tetradecanoyl-[acp] + NAD+ <=> trans-Tetradec-2-enoyl-[acp] + NADH + H+ (R04966, EC 1.3.1.9). Catalysed by enoyl-[acyl-carrier protein] reductase I: fabI. Alternatively: Tetradecanoyl-[acp] + NADP+ <=> trans-Tetradec-2-enoyl-[acp] + NADPH + H+ (R04967, EC 1.3.1.10). Catalysed by enoyl-[acyl-carrier protein] reductase I: fabI.
Step 25: Tetradecanoyl-[acp] + Malonyl-[acyl-carrier protein] => 3-Oxohexadecanoyl-[acp]. Tetradecanoyl-[acp] + Malonyl-[acyl-carrier protein] <=> 3-Oxohexadecanoyl-[acp] + CO2 + Acyl-carrier protein (R04968, EC 2.3.1.179). Catalysed by 3-oxoacyl-[acyl-carrier-protein] synthase II: fabF.
Step 26: 3-Oxohexadecanoyl-[acp] <=> (3R)-3-Hydroxypalmitoyl-[acyl-carrier protein]. (3R)-3-Hydroxypalmitoyl-[acyl-carrier protein] + NADP+ <=> 3-Oxohexadecanoyl-[acp] + NADPH + H+ (R04543, EC 1.1.1.100). Catalysed by 3-oxoacyl-[acyl-carrier protein] reductase: DMR_22790, fabG.
Step 27: (3R)-3-Hydroxypalmitoyl-[acyl-carrier protein] <=> trans-Hexadec-2-enoyl-[acp]. (3R)-3-Hydroxypalmitoyl-[acyl-carrier protein] <=> trans-Hexadec-2-enoyl-[acp] + H2O (R04544, EC 4.2.1.59). Catalysed by 3-hydroxyacyl-[acyl-carrier-protein] dehydratase: fabZ.
Step 28: trans-Hexadec-2-enoyl-[acp] <=> Hexadecanoyl-[acp]. Hexadecanoyl-[acp] + NAD+ <=> trans-Hexadec-2-enoyl-[acp] + NADH + H+ (R04969, EC 1.3.1.9). Catalysed by enoyl-[acyl-carrier protein] reductase I: fabI. Alternatively: Hexadecanoyl-[acp] + NADP+ <=> trans-Hexadec-2-enoyl-[acp] + NADPH + H+ (R04970, EC 1.3.1.10). Catalysed by enoyl-[acyl-carrier protein] reductase I: fabI.

Fatty acid biosynthesis, initiation (module M00082, partly present)
Step 1: Acetyl-CoA <=> Malonyl-CoA. ATP + Acetyl-CoA + HCO3- <=> ADP + Orthophosphate + Malonyl-CoA (R00742, EC 6.4.1.2). Catalysed by acetyl-CoA carboxylase carboxyl transferase subunit alpha: DMR_12710.
Step 2: Malonyl-CoA => Malonyl-[acyl-carrier protein]. Malonyl-CoA + Acyl-carrier protein <=> CoA + Malonyl-[acyl-carrier protein] (R01626, EC 2.3.1.39). Catalysed by [acyl-carrier-protein] S-malonyltransferase: fabD (DMR_23290).
Step 3: From the substrate of step 1: Acetyl-CoA => Acetyl-[acyl-carrier protein]. Reaction R01624. No gene is listed for this step.
Step 4: Acetyl-[acyl-carrier protein] + Malonyl-[acyl-carrier protein] => Acetoacetyl-[acp]. Reaction R04355 (fabF), as in step 1 of module M00083.
* Alternative to steps 3-4: Acetyl-CoA + Malonyl-[acyl-carrier protein] => Acetoacetyl-[acp]. Acetyl-CoA + Malonyl-[acyl-carrier protein] <=> Acetoacetyl-[acp] + CoA + CO2 (R10707, EC 2.3.1.180). Catalysed by 3-oxoacyl-[acyl-carrier-protein] synthase III: fabH (DMR_39950).

Further reactions
* Hexadecanoic acid => Palmitoyl-CoA. ATP + Hexadecanoic acid + CoA <=> AMP + Palmitoyl-CoA + Diphosphate (R01280, EC 6.2.1.3). Catalysed by long-chain-fatty-acid---CoA ligase: DMR_03050, DMR_09080, DMR_14100.
* Acyl-[acyl-carrier protein] + Malonyl-[acyl-carrier protein] => 3-Oxoacyl-[acyl-carrier protein]. Acyl-[acyl-carrier protein] + Malonyl-[acyl-carrier protein] <=> 3-Oxoacyl-[acyl-carrier protein] + CO2 + Acyl-carrier protein (R02768, EC 2.3.1.179). Catalysed by 3-oxoacyl-[acyl-carrier-protein] synthase II: fabF.
* 3-Oxoacyl-[acyl-carrier protein] <=> (3R)-3-Hydroxyacyl-[acyl-carrier protein]. (3R)-3-Hydroxyacyl-[acyl-carrier protein] + NADP+ <=> 3-Oxoacyl-[acyl-carrier protein] + NADPH + H+ (R02767, EC 1.1.1.100). Catalysed by 3-oxoacyl-[acyl-carrier protein] reductase: DMR_22790, fabG.
* (3R)-3-Hydroxyacyl-[acyl-carrier protein] <=> trans-2,3-Dehydroacyl-[acyl-carrier protein]. (3R)-3-Hydroxyacyl-[acyl-carrier protein] <=> trans-2,3-Dehydroacyl-[acyl-carrier protein] + H2O (R10208, EC 4.2.1.59). Catalysed by 3-hydroxyacyl-[acyl-carrier-protein] dehydratase: fabZ.
* trans-2,3-Dehydroacyl-[acyl-carrier protein] <=> Acyl-[acyl-carrier protein]. Acyl-[acyl-carrier protein] + NAD+ <=> trans-2,3-Dehydroacyl-[acyl-carrier protein] + NADH + H+ (R01403, EC 1.3.1.9). Catalysed by enoyl-[acyl-carrier protein] reductase I: fabI.
* trans-2,3-Dehydroacyl-[acyl-carrier protein] <=> Acyl-[acyl-carrier protein]. Acyl-[acyl-carrier protein] + NADP+ <=> trans-2,3-Dehydroacyl-[acyl-carrier protein] + NADPH + H+ (R01404, EC 1.3.1.10). Catalysed by enoyl-[acyl-carrier protein] reductase I: fabI.
* Hexadecanoyl-[acp] + Malonyl-[acyl-carrier protein] => 3-Oxostearoyl-[acp]. Hexadecanoyl-[acp] + Malonyl-[acyl-carrier protein] <=> 3-Oxostearoyl-[acp] + Acyl-carrier protein + CO2 (R07762, EC 2.3.1.179). Catalysed by 3-oxoacyl-[acyl-carrier-protein] synthase II: fabF.
* 3-Oxostearoyl-[acp] <=> (3R)-3-Hydroxyoctadecanoyl-[acyl-carrier protein]. 3-Oxostearoyl-[acp] + NADPH + H+ <=> (3R)-3-Hydroxyoctadecanoyl-[acyl-carrier protein] + NADP+ (R07763, EC 1.1.1.100). Catalysed by 3-oxoacyl-[acyl-carrier protein] reductase: DMR_22790, fabG.
* (3R)-3-Hydroxyoctadecanoyl-[acyl-carrier protein] <=> (2E)-Octadecenoyl-[acp]. (3R)-3-Hydroxyoctadecanoyl-[acyl-carrier protein] <=> (2E)-Octadecenoyl-[acp] + H2O (R07764, EC 2.3.1.-, 4.2.1.-). Catalysed by 3-hydroxyacyl-[acyl-carrier-protein] dehydratase: fabZ.
* (2E)-Octadecenoyl-[acp] <=> Octadecanoyl-[acyl-carrier protein]. (2E)-Octadecenoyl-[acp] + NADH + H+ <=> Octadecanoyl-[acyl-carrier protein] + NAD+ (R07765, EC 1.3.1.9). Catalysed by enoyl-[acyl-carrier protein] reductase I: fabI.
* Long-chain fatty acid => Long-chain acyl-CoA. ATP + Long-chain fatty acid + CoA <=> AMP + Diphosphate + Long-chain acyl-CoA (R00390, EC 6.2.1.3). Catalysed by long-chain-fatty-acid---CoA ligase: DMR_03050, DMR_09080, DMR_14100.

Modules complete in this genome
* beta-Oxidation, acyl-CoA synthesis (M00086)
* Fatty acid biosynthesis, elongation (M00083)
